DTTP biosynthesis in Kockovaella imperatae

Class: Pyrimidine metabolism. Proteins placed by automatic annotation (unreviewed entries).

Member: thymidylate synthase (EC 2.1.1.45). Genes: BD324DRAFT_584218 (A0A1Y1U8Y2)
  dUMP + (6R)-5,10-methylene-5,6,7,8-tetrahydrofolate = 7,8-dihydrofolate + dTMP [RHEA:12104]
